Pathway: Carbon fixation pathways in prokaryotes - Pelagerythrobacter marinus
KEGG pathway pmas00720
Organism: Pelagerythrobacter marinus (Prokaryotes > Bacteria > Alphaproteobacteria > Pelagerythrobacter)
Projected from a reference pathway through KEGG orthologs, so not all of it need apply to this organism.
Only part of this genome's gene assignments is listed here.
Class: Metabolism > Energy metabolism

[Reductive citrate cycle (Arnon-Buchanan cycle) (module M00173, partly present)]
Step 1: Acetyl-CoA => Pyruvate. 2 Reduced ferredoxin + Acetyl-CoA + CO2 + 2 H+ <=> 2 Oxidized ferredoxin + Pyruvate + CoA (R01196, EC 1.2.7.11). Catalysed by 2-oxoglutarate/2-oxoacid ferredoxin oxidoreductase subunit alpha: NCF86_07130; 2-oxoglutarate/2-oxoacid ferredoxin oxidoreductase subunit beta: NCF86_07125.
Step 2: Pyruvate => Phosphoenolpyruvate. ATP + Pyruvate + Orthophosphate <=> AMP + Phosphoenolpyruvate + Diphosphate (R00206, EC 2.7.9.1). Catalysed by pyruvate, orthophosphate dikinase: ppdK (NCF86_05295).
Step 3: Phosphoenolpyruvate => Oxaloacetate. Orthophosphate + Oxaloacetate <=> H2O + Phosphoenolpyruvate + CO2 (R00345, EC 4.1.1.31). Catalysed by phosphoenolpyruvate carboxylase: NCF86_01410.
Step 4: Oxaloacetate => (S)-Malate. (S)-Malate + NAD+ <=> Oxaloacetate + NADH + H+ (R00342, EC 1.1.1.37). Catalysed by malate dehydrogenase: mdh (NCF86_07295), mdh (NCF86_15240).
Step 5: (S)-Malate <=> Fumarate. (S)-Malate <=> Fumarate + H2O (R01082, EC 4.2.1.2). Catalysed by fumarate hydratase, class I: NCF86_13615; fumarate hydratase, class II: fumC (NCF86_07845).
Step 6: Fumarate <=> Succinate. Quinone + Succinate <=> Hydroquinone + Fumarate (R02164, EC 1.3.5.1). Catalysed by succinate dehydrogenase flavoprotein subunit: sdhA (NCF86_08540); succinate dehydrogenase iron-sulfur subunit: NCF86_08175; succinate dehydrogenase cytochrome b subunit: sdhC (NCF86_08550); succinate dehydrogenase membrane anchor subunit: sdhD (NCF86_08545).
Step 7: Succinate => Succinyl-CoA. ATP + Succinate + CoA <=> ADP + Orthophosphate + Succinyl-CoA (R00405, EC 6.2.1.5). Catalysed by succinyl-CoA synthetase alpha subunit: sucD (NCF86_07305); succinyl-CoA synthetase beta subunit: sucC (NCF86_12455).
Step 8: Succinyl-CoA => 2-Oxoglutarate. 2 Reduced ferredoxin + Succinyl-CoA + CO2 + 2 H+ <=> 2 Oxidized ferredoxin + 2-Oxoglutarate + CoA (R01197, EC 1.2.7.11, 1.2.7.3). Catalysed by 2-oxoglutarate/2-oxoacid ferredoxin oxidoreductase subunit alpha: NCF86_07130; 2-oxoglutarate/2-oxoacid ferredoxin oxidoreductase subunit beta: NCF86_07125.
Step 9: 2-Oxoglutarate => Isocitrate. Isocitrate + NADP+ <=> 2-Oxoglutarate + CO2 + NADPH + H+ (R00267, EC 1.1.1.42). Catalysed by isocitrate dehydrogenase: NCF86_03030.
Step 10: Isocitrate => cis-Aconitate. Isocitrate <=> cis-Aconitate + H2O (R01900, EC 4.2.1.3). Catalysed by aconitate hydratase: acnA (NCF86_14960).
Step 11: cis-Aconitate => Citrate. Citrate <=> cis-Aconitate + H2O (R01325, EC 4.2.1.3). Catalysed by aconitate hydratase: acnA.
Step 12: Citrate => (3S)-Citryl-CoA. Reaction R01322.
Step 13: (3S)-Citryl-CoA => Oxaloacetate + Acetyl-CoA. Reaction R00354.

[Further reactions]
* Acetyl-CoA => Malonyl-CoA. ATP + Acetyl-CoA + HCO3- <=> ADP + Orthophosphate + Malonyl-CoA (R00742, EC 6.4.1.2). Catalysed by acetyl-CoA carboxylase, biotin carboxylase subunit: accC (NCF86_06540), accC (NCF86_15130); acetyl-CoA carboxylase carboxyl transferase subunit alpha: NCF86_05885; acetyl-CoA carboxylase carboxyl transferase subunit beta: accD (NCF86_07580); acetyl-CoA carboxylase biotin carboxyl carrier protein: accB (NCF86_06535), accB (NCF86_15135).
* (S)-Methylmalonyl-CoA => (R)-Methylmalonyl-CoA. (R)-Methylmalonyl-CoA <=> (S)-Methylmalonyl-CoA (R02765, EC 5.1.99.1). Catalysed by methylmalonyl-CoA/ethylmalonyl-CoA epimerase: mce (NCF86_05950).
* (R)-Methylmalonyl-CoA <=> Succinyl-CoA (R00833, EC 5.4.99.2). Catalysed by methylmalonyl-CoA mutase: scpA (NCF86_05940), scpA (NCF86_16685).
* 2-Methylfumaryl-CoA <=> 3-Methylfumaryl-CoA (R09283, EC 5.4.1.3). Catalysed by 2-methylfumaryl-CoA isomerase: NCF86_09185.
* 3-Methylfumaryl-CoA => (3S)-Citramalyl-CoA. 3-Methylfumaryl-CoA + H2O <=> (3S)-Citramalyl-CoA (R09282, EC 4.2.1.153). Catalysed by 3-methylfumaryl-CoA hydratase: NCF86_13705.
* Acetoacetyl-CoA => Acetyl-CoA. 2 Acetyl-CoA <=> CoA + Acetoacetyl-CoA (R00238, EC 2.3.1.16, 2.3.1.9). Catalysed by acetyl-CoA C-acetyltransferase: NCF86_01950, NCF86_08100, NCF86_09075, NCF86_10105, NCF86_13710, NCF86_14195, NCF86_14380, NCF86_14385, NCF86_14770, NCF86_16985.
* 10-Formyltetrahydrofolate => 5,10-Methenyltetrahydrofolate. 5,10-Methenyltetrahydrofolate + H2O <=> 10-Formyltetrahydrofolate + H+ (R01655, EC 3.5.4.9). Catalysed by methylenetetrahydrofolate dehydrogenase (NADP+) / methenyltetrahydrofolate cyclohydrolase: folD (NCF86_13685).
* 5,10-Methenyltetrahydrofolate => 5,10-Methylenetetrahydrofolate. 5,10-Methylenetetrahydrofolate + NADP+ <=> 5,10-Methenyltetrahydrofolate + NADPH (R01220, EC 1.5.1.5). Catalysed by methylenetetrahydrofolate dehydrogenase (NADP+) / methenyltetrahydrofolate cyclohydrolase: folD.
* 5,10-Methylenetetrahydrofolate => 5-Methyltetrahydrofolate. 5-Methyltetrahydrofolate + NAD+ <=> 5,10-Methylenetetrahydrofolate + NADH + H+ (R07168, EC 1.5.1.54). Catalysed by methylenetetrahydrofolate reductase (NADH): metF (NCF86_14210).
* Acetate => Acetyl-CoA. ATP + Acetate + CoA <=> AMP + Diphosphate + Acetyl-CoA (R00235, EC 6.2.1.1). Catalysed by acetyl-CoA synthetase: acs (NCF86_05265).
